Pentose phosphate pathway in Parahaemophilus pittmaniae

Class: Carbohydrate degradation. Proteins placed by automatic annotation (unreviewed entries).

Sub-pathway: D-ribose 5-phosphate from D-ribulose 5-phosphate (non-oxidative stage)
Step 1 of 1: ribose-5-phosphate isomerase (EC 5.3.1.6). Genes: rpiA (NCTC13335_00382, A0A377IYE4)
  aldehydo-D-ribose 5-phosphate = D-ribulose 5-phosphate [RHEA:14657]

Sub-pathway: D-glyceraldehyde 3-phosphate and beta-D-fructose 6-phosphate from D-ribose 5-phosphate and D-xylulose 5-phosphate (non-oxidative stage)
Step 2 of 3: transaldolase (EC 2.2.1.2). Genes: talB (NCTC13335_00511, A0A377IWL0)
  D-sedoheptulose 7-phosphate + D-glyceraldehyde 3-phosphate = D-erythrose 4-phosphate + beta-D-fructose 6-phosphate [RHEA:17053]

Sub-pathway: D-ribulose 5-phosphate from D-glucose 6-phosphate (oxidative stage)
Step 1 of 3: glucose-6-phosphate dehydrogenase (NADP(+)) (EC 1.1.1.49); glucose-6-phosphate dehydrogenase [NAD(P)(+)] (EC 1.1.1.363). Genes: zwf (NCTC13335_00476, A0A377IWR4)
  D-glucose 6-phosphate + NADP(+) = 6-phospho-D-glucono-1,5-lactone + NADPH + H(+) [RHEA:15841]
Step 2 of 3: 6-phosphogluconolactonase (EC 3.1.1.31). Genes: pgl (NCTC13335_00477, A0A377IWR8)
  6-phospho-D-glucono-1,5-lactone + H2O = 6-phospho-D-gluconate + H(+) [RHEA:12556]
Step 3 of 3: phosphogluconate dehydrogenase (NADP(+)-dependent, decarboxylating) (EC 1.1.1.44). Genes: gnd (NCTC13335_00485, A0A377IWJ7)
  6-phospho-D-gluconate + NADP(+) = D-ribulose 5-phosphate + CO2 + NADPH [RHEA:10116]
